XMP biosynthesis via de novo pathway in Rhizomicrobium palustre

Class: Purine metabolism. Proteins placed by automatic annotation (unreviewed entries).

Sub-pathway: XMP from IMP
Step 1 of 1: IMP dehydrogenase (EC 1.1.1.205). Genes: guaB (FHS83_000487, A0A846MVB6)
  IMP + NAD(+) + H2O = XMP + NADH + H(+) [RHEA:11708]
